One subsystem of EMBL GEMs Frankia discariae BCU110501, a genome-scale metabolic model of Frankia discariae BCU110501: 3 reactions and 2 genes.
The model file names no subsystems; reactions are grouped by the subsystem or pathway that their identifiers have in BiGG, VMH, KEGG or MetaCyc, so a group may be only a fragment of its pathway.

1. Glyoxalate carboligase, EC 4.1.1.47
   2 Glyoxylate + H+ -> 2-Hydroxy-3-oxopropanoate + CO2  (cytosol)

2. Glycerate kinase, EC 2.7.1.31
   ATP + (R)-Glycerate -> 3-Phospho-D-glycerate + ADP + H+  (cytosol)
   Genes: WP_018502505.1

3. Glycolate dehydrogenase (NAD), EC 1.1.1.79
   Glyoxylate + H+ + NADH -> Glycolate + NAD+  (cytosol)
   Genes: WP_018501482.1

Genes: WP_018502505.1, WP_018501482.1

Subsystem: Glyoxylate Metabolism